# Mycena belliae CBHHK173m v1.0 (Mycbel1)

Carbohydrate-active enzymes of this genome, by CAZy family (JGI protein ids).
Taxonomy ID: 1033014
Lineage: cellular organisms; Eukaryota; Opisthokonta; Fungi; Dikarya; Basidiomycota; Agaricomycotina; Agaricomycetes; Agaricomycetidae; Agaricales; Marasmiineae; Mycenaceae; Mycena
PMID: 38942024
Glycoside Hydrolases (GH) in 322 proteins; GlycosylTransferases (GT) in 89 proteins; Polysaccharide Lyases (PL) in 24 proteins; Carbohydrate Esterases (CE) in 44 proteins; Auxiliary Activitys (AA) in 111 proteins; Carbohydrate-Binding Modules (CBM) in 96 proteins

GH1 (3): 822368; 657332; 460191
GH2 (7): 775586; 971530; 580002; 1010062; 947150; 968869; 838495
GH2+CBM42+CBM42 (1): 360751
GH3 (30): 872120; 792850; 948934; 871198; 921570; 790452; 830815; 872133; 863655; 865469; 871218; 963651; 963620; 860028; 917547; 830795; 815377; 963643; 866078; 825643; 1009885; 409999; 817167; 859233; 771121; 767880; 866060; 533130; 957176; 859977
GH5 (20): 127617; 1008356; 920153; 907250; 888271; 272343; 880386; 911742; 857923; 1022999; 609759; 865768; 921910; 808860; 872230; 866721; 902068; 779615; 839267; 811515
GH6 (1): 801825
GH7+CBM1 (3): 538439; 78158; 1018844
GH9 (1): 929058
GH10 (2): 797708; 89901
GH10+CBM1 (3): 789225; 956424; 962603
GH11 (1): 915203
GH11+CBM1 (1): 471991
GH12 (3): 457940; 550249; 956934
GH13 (6): 952663; 936497; 808742; 858584; 278951; 885844
GH13+CBM20 (6): 882456; 921968; 972958; 264078; 776685; 971700
GH13+CBM20+CBM20+CBM20 (1): 907139
GH13+GH133 (1): 861319
GH13+GT5 (1): 823163
GH15 (1): 841694
GH15+CBM20 (2): 493896; 787772
GH16 (29): 835467; 923376; 921019; 951010; 216673; 1023465; 800610; 390532; 816070; 825189; 382651; 785371; 941416; 974438; 814476; 813138; 123123; 769902; 865142; 854420; 797904; 832184; 816660; 993982; 342089; 848987; 123282; 868892; 922230
GH17 (4): 48619; 126802; 1022426; 940280
GH18 (14): 280971; 922267; 848981; 234290; 946898; 778362; 1018773; 923568; 838802; 830346; 239651; 948183; 797176; 820690
GH18+CBM5 (2): 20880; 784872
GH18+CBM5+CBM5 (1): 813874
GH20 (4): 970330; 854920; 138465; 826109
GH23 (1): 859165
GH24 (1): 563089
GH27 (2): 852667; 998543
GH27+CBMnc (1): 860321
GH28 (8): 854450; 785342; 736258; 781402; 855709; 833857; 420809; 422660
GH29 (1): 916249
GH30 (5): 500165; 782697; 821001; 87076; 780825
GH30+CBM1 (1): 48612
GH31 (6): 820031; 855514; 910625; 1021240; 855524; 824256
GH32 (2): 1026692; 790915
GH35 (8): 659320; 780348; 946397; 791247; 302739; 740771; 745084; 164911
GH37 (3): 786677; 912565; 414176
GH38 (4): 972986; 901007; 168744; 1010575
GH39 (2): 861683; 832314
GH43 (3): 854828; 872737; 379857
GH43+CBM35 (2): 961518; 814533
GH43+CBM91 (2): 346888; 987766
GH43+CBM91+CBM1 (1): 919505
GH44 (1): 379219
GH45 (2): 779703; 864187
GH47 (13): 841387; 930985; 841336; 917333; 825376; 840865; 949627; 841365; 515076; 881266; 75111; 533181; 885164
GH51 (3): 840461; 850950; 31489
GH53 (1): 150051
GH54+CBM42 (3): 996607; 855643; 996605
GH55 (5): 954144; 518725; 971564; 1025578; 934114
GH63 (1): 824327
GH71 (6): 957808; 991775; 1022569; 820467; 934497; 827339
GH72+CBM43 (3): 889858; 50041; 325377
GH74+CBM1 (1): 813586
GH75 (2): 913358; 997204
GH76 (2): 784120; 543800
GH78 (4): 169565; 789686; 1003594; 947859
GH79 (11): 766245; 777497; 170670; 889914; 836879; 766388; 809090; 814656; 884060; 855232; 766814
GH81 (1): 818129
GH81+CBM92 (2): 838417; 770827
GH85 (1): 912032
GH88 (1): 838273
GH92 (13): 993934; 770208; 961582; 803328; 35827; 994020; 866039; 902748; 834304; 803323; 994091; 803355; 993994
GH93 (1): 980552
GH95 (2): 816655; 474369
GH105 (3): 816914; 953921; 828607
GH115 (1): 175137
GH125 (2): 1027389; 941090
GH128 (5): 199803; 828524; 831958; 896201; 68614
GH131+CBM1 (1): 937745
GH135 (2): 887901; 374134
GH152 (3): 904871; 970711; 1010594
GH154 (1): 930630
GH195 (1): 981954
GHnc (8): 924338; 847431; 848794; 780471; 925426; 823274; 800751; 786617
GT1 (14): 772329; 814191; 413634; 955860; 957201; 801179; 783513; 515743; 827536; 905496; 414207; 776933; 998830; 923729
GT2 (12): 652798; 836410; 872586; 820554; 967658; 943306; 857105; 390851; 810849; 769135; 160466; 914574
GT3 (1): 865264
GT4 (5): 870752; 279268; 499103; 1009390; 949799
GT8 (3): 807505; 812136; 767561
GT15 (6): 861490; 924966; 920621; 960766; 387225; 908381
GT20 (3): 329534; 873822; 935785
GT21 (1): 769072
GT22 (3): 820041; 811419; 910283
GT24 (1): 1025910
GT31 (1): 220296
GT32 (1): 1020442
GT33 (1): 814824
GT35 (1): 860406
GT39 (4): 921724; 939597; 835757; 889430
GT48 (3): 882141; 145757; 823435
GT49 (1): 925058
GT50 (1): 1007536
GT57 (2): 828820; 827376
GT58 (1): 638871
GT59 (1): 814325
GT66 (1): 907689
GT69 (5): 855197; 895804; 657534; 833727; 849913
GT76 (1): 859743
GT90 (2): 856649; 817432
GTnc (13): 840875; 796344; 908519; 827891; 817776; 982683; 956614; 1006657; 490735; 764952; 82912; 434921; 850899
PL1 (3): 996771; 154011; 947719
PL3 (1): 951695
PL4 (2): 170490; 968645
PL8 (3): 815569; 852109; 812437
PL14 (6): 849032; 847672; 978124; 783570; 406274; 794682
PL35 (3): 936187; 835593; 950826
PL38 (5): 820629; 921891; 777194; 385740; 898087
PL42 (1): 838268
CE1 (1): 931179
CE1+CBM1 (3): 957043; 939362; 157730
CE4 (12): 872275; 792093; 952229; 869599; 41141; 881422; 910898; 867405; 931352; 87610; 794266; 813999
CE4+CBM13 (2): 949292; 282913
CE5 (4): 822018; 910385; 547709; 804850
CE5+CBM1 (1): 805828
CE8 (4): 885680; 854469; 940283; 770977
CE9 (1): 771467
CE12 (3): 812022; 208424; 808691
CE15 (1): 556050
CE16 (2): 415562; 415584
CEnc (7): 827196; 831896; 794648; 850115; 988213; 991166; 821397
AA1 (21): 1022551; 517161; 442690; 919964; 958537; 1005132; 924812; 953689; 801171; 488434; 944156; 34712; 650073; 1017737; 953681; 1020949; 840257; 866037; 945897; 777131; 961276
AA2 (13): 988621; 1024621; 156709; 910486; 378189; 1003438; 944095; 923456; 793436; 988683; 785799; 955996; 861992
AA3 (37): 906796; 988200; 893179; 997490; 912669; 797293; 871534; 791998; 916867; 427433; 903149; 772240; 905682; 277401; 786071; 610386; 794219; 953456; 825788; 583039; 954975; 774129; 816204; 779362; 956523; 583101; 797983; 872779; 836998; 807895; 947854; 970627; 825492; 426608; 961887; 268233; 957324
AA5 (11): 770260; 145630; 970903; 842332; 905902; 782918; 911680; 982697; 513612; 772738; 819377
AA6 (2): 956570; 841878
AA7 (5): 1026972; 949100; 274600; 919919; 839419
AA8+AA3 (1): 454488
AA9 (8): 918972; 943686; 547629; 245804; 76398; 864235; 925309; 916414
AA9+CBM1 (6): 943683; 480057; 649852; 943682; 409600; 890647
AA12 (1): 425753
AA14 (4): 354483; 87627; 1025980; 851815
AA16 (1): 812629
CBM1 (3): 842832; 784388; 400920
CBM1+CE16 (1): 922850
CBM1+CE3 (2): 893308; 786219
CBM1+GH10 (1): 925612
CBM1+GH3 (1): 287604
CBM1+GH5 (4): 30952; 59278; 937502; 7238
CBM1+GH6 (1): 363994
CBM1+GH62 (2): 656340; 655695
CBM12 (1): 859628
CBM13 (6): 294598; 173238; 833467; 913101; 833782; 958095
CBM13+CBM13 (1): 173222
CBM18+GH16 (1): 505355
CBM18+GH18 (1): 922914
CBM21 (3): 952038; 22849; 979985
CBM21+GH13 (1): 860651
CBM42 (1): 996609
CBM48 (1): 91323
CBM48+GH13 (1): 126885
CBM50 (4): 781069; 182509; 850542; 814708
CBM52+CBM52 (2): 801086; 806131
CBM67 (1): 737053
CBM67+CBM67 (6): 948830; 955031; 260486; 508435; 954976; 974656
CBM67+CBM67+GH78 (1): 1025532